Pectin degradation in Actinophytocola xinjiangensis

Class: Glycan metabolism. Proteins placed by automatic annotation (unreviewed entries).

Sub-pathway: 2-dehydro-3-deoxy-D-gluconate from pectin
Step 1 of 5: pectinesterase (EC 3.1.1.11). Genes: BLA60_16160 (A0A7Z0WMA3)
  [(1->4)-alpha-D-galacturonosyl methyl ester](n) + n H2O = [(1->4)-alpha-D-galacturonosyl](n) + n methanol + n H(+) [RHEA:22380]
